Menaquinone biosynthesis in Xenorhabdus khoisanae

Class: Quinol/quinone metabolism. Proteins placed by automatic annotation (unreviewed entries).

Sub-pathway: menaquinol from 1,4-dihydroxy-2-naphthoate
Step 1 of 2: 1,4-dihydroxy-2-naphthoate polyprenyltransferase (EC 2.5.1.74). Genes: menA (AB204_04760, A0A0J5FW82)
  an all-trans-polyprenyl diphosphate + 1,4-dihydroxy-2-naphthoate + H(+) = a 2-demethylmenaquinol + CO2 + diphosphate [RHEA:26478]
Step 2 of 2: demethylmenaquinone methyltransferase (EC 2.1.1.163); 2-methoxy-6-polyprenyl-1,4-benzoquinol methylase (EC 2.1.1.201). Genes: ubiE (AB204_02805, A0A0J5FWJ9)
  a 2-demethylmenaquinol + S-adenosyl-L-methionine = a menaquinol + S-adenosyl-L-homocysteine + H(+) [RHEA:42640]
  a 2-methoxy-6-(all-trans-polyprenyl)benzene-1,4-diol + S-adenosyl-L-methionine = a 5-methoxy-2-methyl-3-(all-trans-polyprenyl)benzene-1,4-diol + S-adenosyl-L-homocysteine + H(+) [RHEA:28286]

Not placed at a step:
Member: o-succinylbenzoate synthase (EC 4.2.1.113). Genes: menC (AB204_08785, A0A0J5FU77)
  (1R,6R)-6-hydroxy-2-succinyl-cyclohexa-2,4-diene-1-carboxylate = 2-succinylbenzoate + H2O [RHEA:10196]
Member: isochorismate synthase (EC 5.4.4.2). Genes: menF (AB204_08825, A0A0J5FUB2)
  chorismate = isochorismate [RHEA:18985]
Member: 2-succinyl-5-enolpyruvyl-6-hydroxy-3-cyclohexene-1-carboxylic-acid synthase (EC 2.2.1.9). Genes: menD (AB204_08800, A0A0J5IQK5)
  isochorismate + 2-oxoglutarate + H(+) = 5-enolpyruvoyl-6-hydroxy-2-succinyl-cyclohex-3-ene-1-carboxylate + CO2 [RHEA:25593]
Member: 2-succinyl-6-hydroxy-2,4-cyclohexadiene-1-carboxylate synthase (EC 4.2.99.20). Genes: menH (AB204_08795, A0A0J5FTM1)
  5-enolpyruvoyl-6-hydroxy-2-succinyl-cyclohex-3-ene-1-carboxylate = (1R,6R)-6-hydroxy-2-succinyl-cyclohexa-2,4-diene-1-carboxylate + pyruvate [RHEA:25597]
Member: 1,4-dihydroxy-2-naphthoyl-CoA synthase (EC 4.1.3.36). Genes: menB (AB204_08790, A0A0J5FT65)
  2-succinylbenzoyl-CoA + H(+) = 1,4-dihydroxy-2-naphthoyl-CoA + H2O [RHEA:26562]
